Organism: Mycolicibacterium hodleri. Proteins placed by automatic annotation (unreviewed entries).

Sub-pathway: CDP-diacylglycerol from sn-glycerol 3-phosphate
Step 3 of 3: phosphatidate cytidylyltransferase (EC 2.7.7.41). Genes: EAH80_03170 (A0A502EKR7), D8S82_23750 (A0A544VVQ0)
  a 1,2-diacyl-sn-glycero-3-phosphate + CTP + H(+) = a CDP-1,2-diacyl-sn-glycerol + diphosphate [RHEA:16229]

Pathway: CDP-diacylglycerol biosynthesis (phospholipid metabolism) in Mycolicibacterium hodleri.
